Pathway: Neomycin, kanamycin and gentamicin biosynthesis - Vidua macroura (Pin-tailed whydah)
KEGG pathway vmc00524
Organism: Vidua macroura (Pin-tailed whydah) (Eukaryotes > Animals > Birds > Passeriformes)
Projected from a reference pathway through KEGG orthologs, so not all of it need apply to this organism.
Only part of this genome's gene assignments is listed here.
Class: Metabolism > Biosynthesis of other secondary metabolites

Reactions
- D-Glucose => D-Glucose 6-phosphate. ATP + D-Glucose <=> ADP + D-Glucose 6-phosphate (R00299, EC 2.7.1.2). Catalysed by glucokinase: GCK (128820040).
